Thiamine diphosphate biosynthesis in Noviherbaspirillum denitrificans

Class: Cofactor biosynthesis. Proteins placed by automatic annotation (unreviewed entries).

Sub-pathway: thiamine phosphate from 4-amino-2-methyl-5-diphosphomethylpyrimidine and 4-methyl-5-(2-phosphoethyl)-thiazole
Step 1 of 1: thiamine phosphate synthase (EC 2.5.1.3). Genes: thiE (AYR66_07200, A0A254T9J7)
  2-[(2R,5Z)-2-carboxy-4-methylthiazol-5(2H)-ylidene]ethyl phosphate + 4-amino-2-methyl-5-(diphosphooxymethyl)pyrimidine + 2 H(+) = thiamine phosphate + CO2 + diphosphate [RHEA:47844]
  2-(2-carboxy-4-methylthiazol-5-yl)ethyl phosphate + 4-amino-2-methyl-5-(diphosphooxymethyl)pyrimidine + 2 H(+) = thiamine phosphate + CO2 + diphosphate [RHEA:47848]
  4-methyl-5-(2-phosphooxyethyl)-thiazole + 4-amino-2-methyl-5-(diphosphooxymethyl)pyrimidine + H(+) = thiamine phosphate + diphosphate [RHEA:22328]

Sub-pathway: thiamine diphosphate from thiamine phosphate
Step 1 of 1: thiamine-phosphate kinase (EC 2.7.4.16). Genes: thiL (AYR66_27025, A0A254TJ05)
  thiamine phosphate + ATP = thiamine diphosphate + ADP [RHEA:15913]

Not placed at a step:
Member: phosphomethylpyrimidine synthase (EC 4.1.99.17). Genes: thiC (AYR66_07180, A0A254T9P9)
  5-amino-1-(5-phospho-beta-D-ribosyl)imidazole + S-adenosyl-L-methionine = 4-amino-2-methyl-5-(phosphooxymethyl)pyrimidine + CO + 5'-deoxyadenosine + formate + L-methionine + 3 H(+) [RHEA:24840]
Member: thiazole synthase (EC 2.8.1.10). Genes: thiG (AYR66_07190, A0A254TAY4)
  [ThiS sulfur-carrier protein]-C-terminal-Gly-aminoethanethioate + 2-iminoacetate + 1-deoxy-D-xylulose 5-phosphate = [ThiS sulfur-carrier protein]-C-terminal Gly-Gly + 2-[(2R,5Z)-2-carboxy-4-methylthiazol-5(2H)-ylidene]ethyl phosphate + 2 H2O + H(+) [RHEA:26297]
Other members. Genes: AYR66_05505 (A0A254TA32), AYR66_07195 (A0A254TI02)
